Pyrimidine metabolism - Methanobacterium congolense
KEGG pathway mcub00240
Organism: Methanobacterium congolense (Prokaryotes > Archaea > Methanobacteriota > Methanobacterium)
Derived from the reference map by orthology, which does not show that the pathway is active here.
Class: Metabolism > Nucleotide metabolism

[De novo pyrimidine biosynthesis, glutamine (+ PRPP) => UMP (module M00051, complete in this genome)]
(1) L-Glutamine => Carbamoyl phosphate. 2 ATP + L-Glutamine + HCO3- + H2O <=> 2 ADP + Orthophosphate + L-Glutamate + Carbamoyl phosphate (R00575, EC 6.3.5.5). Catalysed by carbamoyl-phosphate synthase large subunit: carB (MCBB_0425), MCBB_0903; carbamoyl-phosphate synthase small subunit: carA (MCBB_0426).
(2) Carbamoyl phosphate => N-Carbamoyl-L-aspartate. Carbamoyl phosphate + L-Aspartate <=> Orthophosphate + N-Carbamoyl-L-aspartate (R01397, EC 2.1.3.2). Catalysed by aspartate carbamoyltransferase catalytic subunit: pyrB (MCBB_2323); aspartate carbamoyltransferase regulatory subunit: pyrI (MCBB_1243).
(3) N-Carbamoyl-L-aspartate <=> (S)-Dihydroorotate. (S)-Dihydroorotate + H2O <=> N-Carbamoyl-L-aspartate (R01993, EC 3.5.2.3). Catalysed by dihydroorotase: pyrC (MCBB_1962).
(4) (S)-Dihydroorotate <=> Orotate. (S)-Dihydroorotate + NAD+ <=> Orotate + H+ + NADH (R01869, EC 1.3.1.14). Catalysed by dihydroorotate dehydrogenase electron transfer subunit: pyrK (MCBB_2061); dihydroorotate dehydrogenase (NAD+) catalytic subunit: pyrD (MCBB_2062).
(5) Orotate + 5-Phospho-alpha-D-ribose 1-diphosphate <=> Orotidine 5'-phosphate. Orotidine 5'-phosphate + Diphosphate <=> Orotate + 5-Phospho-alpha-D-ribose 1-diphosphate (R01870, EC 2.4.2.10). Catalysed by orotate phosphoribosyltransferase: pyrE (MCBB_1514).
(6) Orotidine 5'-phosphate => UMP. Orotidine 5'-phosphate <=> UMP + CO2 (R00965, EC 4.1.1.23). Catalysed by orotidine-5'-phosphate decarboxylase: pyrF (MCBB_0673).

[Pyrimidine ribonucleotide biosynthesis, UMP => UDP/UTP,CDP/CTP (module M00052, complete in this genome)]
(1) UMP <=> UDP. ATP + UMP <=> ADP + UDP (R00158, EC 2.7.4.22). Catalysed by uridylate kinase: pyrH (MCBB_0339).
(2) UDP <=> UTP. ATP + UDP <=> ADP + UTP (R00156, EC 2.7.4.6). Catalysed by nucleoside-diphosphate kinase: ndk (MCBB_1619).
(3) UTP => CTP. ATP + UTP + Ammonia <=> ADP + Orthophosphate + CTP (R00571, EC 6.3.4.2). Catalysed by CTP synthase: pyrG (MCBB_1077). Alternatively: ATP + UTP + L-Glutamine + H2O <=> ADP + Orthophosphate + CTP + L-Glutamate (R00573, EC 6.3.4.2). Catalysed by CTP synthase: pyrG.
(4) CTP <=> CDP. ATP + CDP <=> ADP + CTP (R00570, EC 2.7.4.6). Catalysed by nucleoside-diphosphate kinase: ndk.

[Pyrimidine deoxyribonucleotide biosynthesis, UDP => dTTP (module M00938, partly present)]
(1) UDP => dUDP. dUDP + Thioredoxin disulfide + H2O <=> Thioredoxin + UDP (R02018, EC 1.17.4.1). Catalysed by ribonucleoside-diphosphate reductase alpha chain: MCBB_0564.
(2) dUDP <=> dUTP. ATP + dUDP <=> ADP + dUTP (R02331, EC 2.7.4.6). Catalysed by nucleoside-diphosphate kinase: ndk.
(3) dUTP => dUMP. dUTP + H2O <=> dUMP + Diphosphate (R02100, EC 3.6.1.23). Catalysed by dUTP diphosphatase: dut (MCBB_1710).
(4) dUMP => dTMP. dUMP + 5,10-Methylenetetrahydrofolate <=> Dihydrofolate + dTMP (R02101, EC 2.1.1.45). Catalysed by thymidylate synthase: thyA_1 (MCBB_0461), thyA_3 (MCBB_1206).
(5) dTMP => dTDP. ATP + dTMP <=> ADP + dTDP (R02094, EC 2.7.4.9). Catalysed by dTMP kinase: tmk (MCBB_1744), tmk1 (MCBB_1746).
(6) dTDP <=> dTTP. ATP + dTDP <=> ADP + dTTP (R02093, EC 2.7.4.6). Catalysed by nucleoside-diphosphate kinase: ndk.

[Deoxyribonucleotide biosynthesis, ADP/GDP/CDP/UDP => dATP/dGTP/dCTP/dUTP (module M00053, partly present)]
(1) ADP => dADP. dADP + Thioredoxin disulfide + H2O <=> Thioredoxin + ADP (R02017, EC 1.17.4.1). Catalysed by ribonucleoside-diphosphate reductase alpha chain: MCBB_0564.
(2) dADP => dATP. ATP + dADP <=> ADP + dATP (R01137, EC 2.7.4.6). Catalysed by nucleoside-diphosphate kinase: ndk.
(3) New starting compound: GDP => dGDP. dGDP + Thioredoxin disulfide + H2O <=> GDP + Thioredoxin (R02019, EC 1.17.4.1). Catalysed by ribonucleoside-diphosphate reductase alpha chain: MCBB_0564.
(4) dGDP => dGTP. ATP + dGDP <=> ADP + dGTP (R01857, EC 2.7.4.6). Catalysed by nucleoside-diphosphate kinase: ndk.
(5) New starting compound: CDP => dCDP. dCDP + Thioredoxin disulfide + H2O <=> Thioredoxin + CDP (R02024, EC 1.17.4.1). Catalysed by ribonucleoside-diphosphate reductase alpha chain: MCBB_0564.
(6) dCDP <=> dCTP. ATP + dCDP <=> ADP + dCTP (R02326, EC 2.7.4.6). Catalysed by nucleoside-diphosphate kinase: ndk.
(7) New starting compound: UDP => dUDP. Reaction R02018 (MCBB_0564), as in step 1 of module M00938.
(8) dUDP <=> dUTP. Reaction R02331 (ndk), as in step 2 of module M00938.

[Further reactions]
Uracil => UMP. UMP + Diphosphate <=> Uracil + 5-Phospho-alpha-D-ribose 1-diphosphate (R00966, EC 2.4.2.9). Catalysed by uracil phosphoribosyltransferase: upp (MCBB_1951).
UMP => Uridine. UMP + H2O <=> Uridine + Orthophosphate (R00963, EC 3.1.3.5). Catalysed by 5'/3'-nucleotidase: surE (MCBB_2348).
dUMP => dUDP. ATP + dUMP <=> ADP + dUDP (R02098, EC 2.7.4.9). Catalysed by dTMP kinase: tmk, tmk1.
dUMP => Deoxyuridine. dUMP + H2O <=> Deoxyuridine + Orthophosphate (R02102, EC 3.1.3.5). Catalysed by 5'/3'-nucleotidase: surE.
dTMP => Thymidine. dTMP + H2O <=> Thymidine + Orthophosphate (R01569, EC 3.1.3.5). Catalysed by 5'/3'-nucleotidase: surE.
UTP => dUTP. UTP + Formate <=> dUTP + CO2 + H2O (R11635, EC 1.1.98.6). Catalysed by ribonucleoside-triphosphate reductase (formate): MCBB_0106.
Cytosine => Uracil. Cytosine + H2O <=> Uracil + Ammonia (R00974, EC 3.5.4.1). Catalysed by cytosine/creatinine deaminase: FCA1 (MCBB_0107).
Cytidine => CMP. ATP + Cytidine <=> ADP + CMP (R00513, EC 2.7.1.213). Catalysed by nucleoside kinase: MCBB_0117.
CMP => Cytidine. CMP + H2O <=> Cytidine + Orthophosphate (R00511, EC 3.1.3.5). Catalysed by 5'/3'-nucleotidase: surE.
CMP <=> CDP. ATP + CMP <=> ADP + CDP (R00512, EC 2.7.4.25). Catalysed by CMP/dCMP kinase: cmk (MCBB_1354).
dCMP => Deoxycytidine. dCMP + H2O <=> Deoxycytidine + Orthophosphate (R01664, EC 3.1.3.5). Catalysed by 5'/3'-nucleotidase: surE.
dCMP <=> dCDP. ATP + dCMP <=> ADP + dCDP (R01665, EC 2.7.4.25). Catalysed by CMP/dCMP kinase: cmk.
2'-Deoxy-5-hydroxymethylcytidine-5'-diphosphate => 2'-Deoxy-5-hydroxymethylcytidine-5'-triphosphate. 2'-Deoxy-5-hydroxymethylcytidine-5'-diphosphate + ATP <=> 2'-Deoxy-5-hydroxymethylcytidine-5'-triphosphate + ADP (R00139, EC 2.7.4.6). Catalysed by nucleoside-diphosphate kinase: ndk.
dCTP => dUTP. dCTP + H2O <=> dUTP + Ammonia (R02325, EC 3.5.4.13). Catalysed by dCTP deaminase: dcd (MCBB_1557).
CTP => dCTP. CTP + Formate <=> dCTP + CO2 + H2O (R11636, EC 1.1.98.6). Catalysed by ribonucleoside-triphosphate reductase (formate): MCBB_0106.
5-Methylcytosine => Thymine. 5-Methylcytosine + H2O <=> Thymine + Ammonia (R01411, EC 3.5.4.1). Catalysed by cytosine/creatinine deaminase: FCA1.
3'-UMP => Uridine. 3'-UMP + H2O <=> Uridine + Orthophosphate (R01877, EC 3.1.3.6). Catalysed by 5'/3'-nucleotidase: surE.
3'-CMP => Cytidine. 3'-CMP + H2O <=> Cytidine + Orthophosphate (R02370, EC 3.1.3.6). Catalysed by 5'/3'-nucleotidase: surE.

[Modules complete in this genome]
De novo pyrimidine biosynthesis, glutamine (+ PRPP) => UMP (M00051)
Pyrimidine ribonucleotide biosynthesis, UMP => UDP/UTP,CDP/CTP (M00052)
